L-phenylalanine biosynthesis in Pseudoduganella guangdongensis

Class: Amino-acid biosynthesis. Proteins placed by automatic annotation (unreviewed entries).

Sub-pathway: phenylpyruvate from prephenate
Step 1 of 1: prephenate dehydratase (EC 4.2.1.51); chorismate mutase (EC 5.4.99.5). Genes: pheA (GTP41_25120, A0A6N9HPI3)
  prephenate + H(+) = 3-phenylpyruvate + CO2 + H2O [RHEA:21648]
  chorismate = prephenate [RHEA:13897]
